One subsystem of Photobacterium_phosphoreum_S22_bc18_testmultiplegenomes (TheMEMOLab/SalmonMicrobialGenomeAtlas_SMGA), a genome-scale metabolic model of Photobacterium phosphoreum: 3 reactions and 5 genes.

reaction | equation | compartment | EC | gene rule | PMID
Cytochrome c peroxidase | 2 Ferrocytochrome C + Hydrogen peroxide + 2 proton -> 2 Ferricytochrome c + 2 Water | cytosol | 1.11.1.5 | Photobacterium_phosphoreum_S22_bc18__testmultiplegenomes.RAST.CDS.3587 | -
Inorganic Diphosphatase | Water + Diphosphate -> proton + 2 hydrogenphosphate | cytosol | 3.6.1.1 | (Photobacterium_phosphoreum_S22_bc18__testmultiplegenomes.RAST.CDS.4196 or Photobacterium_phosphoreum_S22_bc18__testmultiplegenomes.RAST.CDS.2907) or Photobacterium_phosphoreum_S22_bc18__testmultiplegenomes.RAST.CDS.1326 | -
Inorganic Triphosphatase | Water + triphosphate(5-) -> proton + hydrogenphosphate + Diphosphate | cytosol | 3.6.1.25 | Photobacterium_phosphoreum_S22_bc18__testmultiplegenomes.RAST.CDS.2966 | -

Subsystem: Oxidative phosphorylation